DNA replication - Bacillus anthracis H9401
KEGG pathway bax03030
Organism: Bacillus anthracis H9401 (Prokaryotes > Bacteria > Bacilli > Bacillus)
Projected from a reference pathway through KEGG orthologs, so not all of it need apply to this organism.
Class: Genetic Information Processing > Replication and repair

A complex network of interacting proteins and enzymes is required for DNA replication. Generally, DNA replication follows a multistep enzymatic pathway. At the DNA replication fork, a DNA helicase (DnaB or MCM complex) precedes the DNA synthetic machinery and unwinds the duplex parental DNA in cooperation with the SSB or RPA. On the leading strand, replication occurs continuously in a 5 to 3 direction, whereas on the lagging strand, DNA replication occurs discontinuously by synthesis and joining of short Okazaki fragments. In prokaryotes, the leading strand replication apparatus consists of a DNA polymerase (pol III core), a sliding clamp (beta), and a clamp loader (gamma delta complex). The DNA primase (DnaG) is needed to form RNA primers. Normally, during replication of the lagging-strand DNA template, an RNA primer is removed either by an RNase H or by the 5 to 3 exonuclease activity of DNA pol I, and the DNA ligase joins the Okazaki fragments. In eukaryotes, three DNA polymerases (alpha, delta, and epsilon) have been identified. DNA primase forms a permanent complex with DNA polymerase alpha. PCNA and RFC function as a clamp and a clamp loader. FEN 1 and RNase H1 remove the RNA from the Okazaki fragments and DNA ligase I joins the DNA.

## Genes
- H9401_3491: DNA polymerase III alpha subunit [K02342; EC 2.7.7.7]
- H9401_4627: DNA polymerase III, alpha subunit [K02337; EC 2.7.7.7]
- H9401_3767: DNA polymerase III polC-type [K03763; EC 2.7.7.7]
- H9401_0018: DNA polymerase III, gamma and tau subunits [K02343; EC 2.7.7.7]
- H9401_0026: DNA polymerase III, delta prime subunit [K02341; EC 2.7.7.7]
- H9401_4339: DNA polymerase III, delta subunit [K02340; EC 2.7.7.7]
- H9401_0002: DNA polymerase III, beta subunit [K02338; EC 2.7.7.7]
- H9401_2556: DNA polymerase III, beta subunit [K02338; EC 2.7.7.7]
- H9401_0888: Replicative DNA helicase [K02314; EC 5.6.2.3]
- H9401_5460: Primary replicative DNA helicase [K02314; EC 5.6.2.3]
- H9401_4310: DNA primase [K02316; EC 2.7.7.101]
- H9401_2055: Single-strand binding protein [K03111]
- H9401_5465: Single-stranded DNA-binding protein [K03111]
- H9401_1529: RNase HI [K03469; EC 3.1.26.4]
- H9401_1532: Hypothetical Protein [K03469; EC 3.1.26.4]
- H9401_3786: Ribonuclease HII [K03470; EC 3.1.26.4]
- H9401_4578: Ribonuclease HIII [K03471; EC 3.1.26.4]
- H9401_4610: DNA polymerase I [K02335; EC 2.7.7.7]
- H9401_0282: DNA ligase [K01972; EC 6.5.1.2]
